Glycolysis / Gluconeogenesis in unclassified Bacteroidales (metagenomic species pangenome msp_1978)
Subsystem of Gut microbiome atlas model msp_1978, a genome-scale metabolic model of unclassified Bacteroidales (metagenomic species pangenome msp_1978). It holds 18 reactions.
The model file names no subsystems; reactions are grouped by the subsystem or pathway that their identifiers have in BiGG, VMH, KEGG or MetaCyc, so a group may be only a fragment of its pathway.

reaction | equation | compartment | EC | gene rule | PMID
rxn00011: pyruvate:thiamin diphosphate acetaldehydetransferase | Pyruvate + TPP + H+ → CO2 + 2-Hydroxyethyl-ThPP | cytosol | 1.2.4.1, 2.2.1.6, 4.1.1.1 | - | -
rxn00175: Acetate:CoA ligase (AMP-forming) | ATP + CoA + Acetate + H+ → PPi + AMP + Acetyl-CoA | cytosol | 6.2.1.1 | - | -
rxn01871: acetyl-CoA:enzyme N6-(dihydrolipoyl)lysine S-acetyltransferase | Acetyl-CoA + Dihydrolipoamide ⇌ CoA + S-Acetyldihydrolipoamide | cytosol | 2.3.1.12 | - | -
rxn00247: ATP:oxaloacetate carboxy-lyase (transphosphorylating) | ATP + Oxaloacetate + H+ → ADP + CO2 + Phosphoenolpyruvate | cytosol | 4.1.1.49 | - | -
rxn00459: 2-Phospho-D-glycerate hydro-lyase | 2-Phospho-D-glycerate ⇌ H2O + Phosphoenolpyruvate | cytosol | 4.2.1.11 | - | -
rxn00543: Ethanol:NAD+ oxidoreductase | NAD + Ethanol ⇌ NADH + H+ + Acetaldehyde | cytosol | 1.1.1.1, 1.1.1.71 | - | -
rxn00704: alpha-D-Glucose 1-phosphate 1,6-phosphomutase | Glucose-1-phosphate ⇌ D-glucose-6-phosphate | cytosol | 5.4.2.2, 5.4.2.5 | - | -
rxn01977: alpha-D-Glucose 6-phosphate ketol-isomerase | D-glucose-6-phosphate ⇌ beta-D-Glucose 6-phosphate | cytosol | 5.1.3.15, 5.3.1.9 | - | -
rxn02380: beta-D-Glucose 6-phosphate ketol-isomerase | beta-D-Glucose 6-phosphate ⇌ D-fructose-6-phosphate | cytosol | 5.3.1.9 | - | -
rxn00747: D-Glyceraldehyde-3-phosphate ketol-isomerase | Glyceraldehyde3-phosphate ⇌ Glycerone-phosphate | cytosol | 5.3.1.1 | - | -
rxn00781: D-Glyceraldehyde-3-phosphate:NAD+ oxidoreductase(phosphorylating) | NAD + Phosphate + Glyceraldehyde3-phosphate ⇌ NADH + 1,3-Bisphospho-D-glycerate | cytosol | 1.2.1.12, 1.2.1.13, 1.2.1.59 | - | -
rxn01100: ATP:3-phospho-D-glycerate 1-phosphotransferase | ADP + 1,3-Bisphospho-D-glycerate → ATP + H+ + 3-Phosphoglycerate | cytosol | 2.7.2.3 | - | -
rxn01106: 2-Phospho-D-glycerate 2,3-phosphomutase | 2-Phospho-D-glycerate ⇌ 3-Phosphoglycerate | cytosol | 5.4.2.1, 5.4.2.4 | - | -
rxn01171: alpha-D-Glucose 1-epimerase | D-Glucose ⇌ beta-D-Glucose | cytosol | 5.1.3.3 | - | -
rxn01169: ATP:D-glucose 6-phosphotransferase | ATP + beta-D-Glucose → ADP + beta-D-Glucose 6-phosphate | cytosol | 2.7.1.1, 2.7.1.2 | - | -
rxn03481: Arbutin 6-phosphate glucohydrolase | H2O + Arbutin-6P → Quinol + beta-D-Glucose 6-phosphate | cytosol | 3.2.1.86 | - | -
rxn03482: Salicin 6-phosphate glucohydrolase | H2O + Salicin-6P → beta-D-Glucose 6-phosphate + Saligenin | cytosol | 3.2.1.86 | - | -
rxn13974: pyruvate:ferredoxin 2-oxidoreductase (CoA-acetylating) | CoA + Pyruvate + 2 Oxidizedferredoxin → CO2 + Acetyl-CoA + 2 H+ + 2 Reducedferredoxin | cytosol | 1.2.7.1 | - | -